Pathway: Nitrogen metabolism - Alloalcanivorax venustensis
KEGG pathway avj00910
Organism: Alloalcanivorax venustensis (Prokaryotes > Bacteria > other Gammaproteobacteria > Alloalcanivorax)
Projected from a reference pathway through KEGG orthologs, so not all of it need apply to this organism.
Only part of this genome's gene assignments is listed here.
Class: Metabolism > Energy metabolism

The biological process of the nitrogen cycle is a complex interplay among different microorganisms catalyzing different reactions, where nitrogen is found in various oxidation states ranging from +5 in nitrate to -3 in ammonia. The core nitrogen cycle involves four reduction pathways and two oxidation pathways. Nitrogen fixation is the process of reducing atmospheric molecular nitrogen to ammonia, a biologically useful reduced form incorporated into amino acids and other vital compounds. The ability of fixing atmospheric nitrogen by the nitrogenase enzyme complex is present in restricted prokaryotes (diazotrophs). The other reduction pathways are assimilatory nitrate reduction and dissimilatory nitrate reduction both for conversion to ammonia, and denitrification. Denitrification is a respiration in which nitrate or nitrite is reduced as a terminal electron acceptor under low oxygen or anoxic conditions, producing gaseous nitrogen compounds (N2, NO and N2O) to the atmosphere. The two oxidation pathways are nitrification and anaerobic ammonium oxidation (anammox). Nitrification is the oxidation of ammonia (NH3) with oxygen into nitrite followed by the oxidation of nitrite into nitrate. The first step is performed by ammonia-oxidizing microorganisms (e.g., Nitrosomonas and Nitrosococcus) and the second step by nitrite-oxidizing microorganisms (e.g., Nitrobacter). Anammox is a biochemical process of oxidizing ammonium (NH4+) into dinitrogen gas (N2) using nitrite as an electron acceptor. It occurs in the anammoxosome, a membrane bound compartment inside the cytoplasm, of anammox bacteria (e.g., Planctomycetes).

## Reactions
  Ammonia => L-Glutamine. ATP + L-Glutamate + Ammonia <=> ADP + Orthophosphate + L-Glutamine (R00253, EC 6.3.1.2). Catalysed by glutamine synthetase: glnA (ACMG4O_00675).
  L-Glutamate <=> Ammonia. L-Glutamate + NADP+ + H2O <=> 2-Oxoglutarate + Ammonia + NADPH + H+ (R00248, EC 1.4.1.13). Catalysed by glutamate synthase (NADPH) large chain: gltB (ACMG4O_00500).
  L-Glutamine => L-Glutamate. 2 L-Glutamate + NADP+ <=> L-Glutamine + 2-Oxoglutarate + NADPH + H+ (R00114, EC 1.4.1.13). Catalysed by glutamate synthase (NADPH) large chain: gltB.
  Formamide => Ammonia + Formate. Formamide + H2O <=> Formate + Ammonia (R00524, EC 3.5.1.49). Catalysed by formamidase: fmdA (ACMG4O_06290).
